Glycolysis in Amblyomma aureolatum

Class: Carbohydrate degradation. Proteins placed by automatic annotation (unreviewed entries).

Sub-pathway: D-glyceraldehyde 3-phosphate and glycerone phosphate from D-glucose
Step 1 of 4: hexokinase (EC 2.7.1.1); glucokinase (EC 2.7.1.2); mannokinase (EC 2.7.1.7). Genes: A0A1E1X4H2, A0A1E1XDM0
  D-glucose + ATP = D-glucose 6-phosphate + ADP + H(+) [RHEA:17825]
  a D-hexose + ATP = a D-hexose 6-phosphate + ADP + H(+) [RHEA:22740]
  D-fructose + ATP = D-fructose 6-phosphate + ADP + H(+) [RHEA:16125]
  D-mannose + ATP = D-mannose 6-phosphate + ADP + H(+) [RHEA:11028]
Step 3 of 4: diphosphate--fructose-6-phosphate 1-phosphotransferase (EC 2.7.1.90). Genes: A0A1E1XGZ5
  beta-D-fructose 6-phosphate + diphosphate = beta-D-fructose 1,6-bisphosphate + phosphate + H(+) [RHEA:13613]
Step 3 of 4: 6-phosphofructokinase (EC 2.7.1.11). Genes: A0A1E1XJD9
  beta-D-fructose 6-phosphate + ATP = beta-D-fructose 1,6-bisphosphate + ADP + H(+) [RHEA:16109]
Step 4 of 4: fructose-bisphosphate aldolase (EC 4.1.2.13). Genes: A0A1E1XID3
  beta-D-fructose 1,6-bisphosphate = D-glyceraldehyde 3-phosphate + dihydroxyacetone phosphate [RHEA:14729]

Sub-pathway: D-glyceraldehyde 3-phosphate from glycerone phosphate
Step 1 of 1: triose-phosphate isomerase (EC 5.3.1.1). Genes: A0A1E1XIL2
  D-glyceraldehyde 3-phosphate = dihydroxyacetone phosphate [RHEA:18585]

Sub-pathway: pyruvate from D-glyceraldehyde 3-phosphate
Step 1 of 5: glyceraldehyde-3-phosphate dehydrogenase (phosphorylating) (EC 1.2.1.12); glyceraldehyde-3-phosphate dehydrogenase (NAD(P)(+)) (phosphorylating) (EC 1.2.1.59). Genes: A0A1E1X8W0, A0A1E1XHN2
  D-glyceraldehyde 3-phosphate + phosphate + NAD(+) = (2R)-3-phospho-glyceroyl phosphate + NADH + H(+) [RHEA:10300]
Step 5 of 5: pyruvate kinase (EC 2.7.1.40). Genes: A0A1E1X8N4
  pyruvate + ATP = phosphoenolpyruvate + ADP + H(+) [RHEA:18157]

Not placed at a step:
Other members. Genes: A0A1E1X8A8, A0A1E1XH84
